L-tryptophan degradation via kynurenine pathway in Streptomyces spongiae

Class: Amino-acid degradation. Proteins placed by automatic annotation (unreviewed entries).

Sub-pathway: L-kynurenine from L-tryptophan
Step 1 of 2: tryptophan 2,3-dioxygenase (EC 1.13.11.11). Genes: kynA (FNH08_07360, A0A5N8XEM1), kynA (FNH08_42895, A0A5N8XWB4)
  L-tryptophan + O2 = N-formyl-L-kynurenine [RHEA:24536]
